GPI
Organism: Ovis aries

Receptors in cell-cell communication lists:
- AMFR: listed by ConnectomeDB2025; inferred from the human pair; PMID 12527360, 16563432